EMBL GEMs Gordonia bronchialis DSM 43247: Sulfur metabolism
Organism: Gordonia bronchialis DSM 43247
5 reactions and 4 genes.
The model file names no subsystems; reactions are grouped by the subsystem or pathway that their identifiers have in BiGG, VMH, KEGG or MetaCyc, so a group may be only a fragment of its pathway.

- Reduced FMN + O2 + Taurine → Aminoacetaldehyde + FMN + H+ + H2O + Sulfite in the cytosol. FMNH2 dependent monooxygenase, encoded by WP_012835122.1.
- Aminoacetaldehyde + H2O + NAD+ → Glycine + 2 H+ + NADH in the cytosol. Aminoacetaldehyde oxidation, encoded by WP_012832051.1.
- H2O + Bimane conjugated mycothiol (mtb) → 1D-myo-inositol 2-deoxy-D-glucopyranoside + Acetyl-cystine-bimane in the cytosol. MSHAMID, encoded by WP_012833476.1.
- Acetyl-CoA + Cys-1D-myo-inositol 2-deoxy-D-glucopyranoside → CoA + Mycothiol (reduced) in the cytosol. Mycothiol synthase, encoded by WP_041920709.1.
- 3 H2O + 3 NADP+ + Methanethiol ⇌ 4 H+ + Methanesulfonate + 3 NADPH in the cytosol. Metanesulfonate reductase  NADPH2 (EC 1.8.2.2), no gene assigned.

Genes: WP_012832051.1, WP_012835122.1, WP_012833476.1, WP_041920709.1